Beta-carotene biosynthesis in Fonsecaea erecta

Class: Carotenoid biosynthesis. Proteins placed by automatic annotation (unreviewed entries).

Member: lycopene beta-cyclase (EC 5.5.1.19). Genes: AYL99_08260 (A0A178ZCY9)
  gamma-carotene = all-trans-beta-carotene [RHEA:32239]
  all-trans-lycopene = gamma-carotene [RHEA:32219]
